Glycine biosynthesis in Paenibacillus oryzisoli

Class: Amino-acid biosynthesis. Proteins placed by automatic annotation (unreviewed entries).

Sub-pathway: glycine from L-serine
Step 1 of 1: glycine hydroxymethyltransferase (EC 2.1.2.1). Genes: glyA (A8708_34410, A0A197ZZF5), glyA (A8708_31915, A0A198AQ23)
  (6R)-5,10-methylene-5,6,7,8-tetrahydrofolate + glycine + H2O = (6S)-5,6,7,8-tetrahydrofolate + L-serine [RHEA:15481]
